L-methionine biosynthesis via de novo pathway in Streptomyces cadmiisoli

Class: Amino-acid biosynthesis. Proteins placed by automatic annotation (unreviewed entries).

Sub-pathway: L-homoserine from L-aspartate
Step 1 of 3: aspartate kinase (EC 2.7.2.4). Genes: DN051_18775 (A0A2Z4J0F7)
  L-aspartate + ATP = 4-phospho-L-aspartate + ADP [RHEA:23776]
Step 2 of 3: aspartate-semialdehyde dehydrogenase (EC 1.2.1.11). Genes: asd (DN051_18770, A0A2Z4J1X2), asd (DN051_25215, A0A2Z4J2X1)
  L-aspartate 4-semialdehyde + phosphate + NADP(+) = 4-phospho-L-aspartate + NADPH + H(+) [RHEA:24284]
Step 3 of 3: homoserine dehydrogenase (EC 1.1.1.3). Genes: DN051_13440 (A0A2Z4JBG3)
  L-homoserine + NAD(+) = L-aspartate 4-semialdehyde + NADH + H(+) [RHEA:15757]
  L-homoserine + NADP(+) = L-aspartate 4-semialdehyde + NADPH + H(+) [RHEA:15761]

Sub-pathway: L-methionine from L-homocysteine (MetE route)
Step 1 of 1: 5-methyltetrahydropteroyltriglutamate--homocysteine S-methyltransferase (EC 2.1.1.14). Genes: metE (DN051_11135, A0A2Z4IX04)
  5-methyltetrahydropteroyltri-L-glutamate + L-homocysteine = tetrahydropteroyltri-L-glutamate + L-methionine [RHEA:21196]

Sub-pathway: L-methionine from L-homocysteine (MetH route)
Step 1 of 1: methionine synthase (EC 2.1.1.13). Genes: metH (DN051_30355, A0A2Z4J6X7)
  (6S)-5-methyl-5,6,7,8-tetrahydrofolate + L-homocysteine = (6S)-5,6,7,8-tetrahydrofolate + L-methionine [RHEA:11172]
